Oxidative phosphorylation - Epinephelus lanceolatus (giant grouper)
KEGG pathway ely00190
Organism: Epinephelus lanceolatus (giant grouper) (Eukaryotes > Animals > Fishes > other Teleostei)
The steps and any description are KEGG's general ones. This genome's genes are matched to them by orthology.
Class: Metabolism > Energy metabolism

## Reactions
Succinate + Quinone => Fumarate + Hydroquinone. Quinone + Succinate <=> Hydroquinone + Fumarate (R02164, EC 1.3.5.1). Catalysed by succinate dehydrogenase (ubiquinone) flavoprotein subunit: sdha (117265474); succinate dehydrogenase (ubiquinone) iron-sulfur subunit: 117256953, sdhb (117257318), 117257822; succinate dehydrogenase (ubiquinone) cytochrome b560 subunit: sdhc (117271655); succinate dehydrogenase (ubiquinone) membrane anchor subunit: sdhdb (117260130).
Ubiquinone + NADH + H+ => Ubiquinol + NAD+. Ubiquinone + NADH + H+ + 4 H+ <=> Ubiquinol + NAD+ + 4 H+ (R11945, EC 7.1.1.2). Catalysed by NADH-ubiquinone oxidoreductase chain 1: ND1 (7095516); NADH-ubiquinone oxidoreductase chain 2: ND2 (7095517); NADH-ubiquinone oxidoreductase chain 3: ND3 (7095523); NADH-ubiquinone oxidoreductase chain 4: ND4 (7095525); NADH-ubiquinone oxidoreductase chain 4L: ND4L (7095524); NADH-ubiquinone oxidoreductase chain 5: ND5 (7095526); NADH-ubiquinone oxidoreductase chain 6: ND6 (7095527); NADH dehydrogenase (ubiquinone) Fe-S protein 1: 117254660; NADH dehydrogenase (ubiquinone) Fe-S protein 2: ndufs2 (117246269); NADH dehydrogenase (ubiquinone) Fe-S protein 3: ndufs3 (117267026); NADH dehydrogenase (ubiquinone) Fe-S protein 7: ndufs7 (117253500); NADH dehydrogenase (ubiquinone) Fe-S protein 8: ndufs8a (117254857), ndufs8b (117261272); NADH dehydrogenase (ubiquinone) flavoprotein 1: ndufv1 (117263016), 117266245; NADH dehydrogenase (ubiquinone) flavoprotein 2: ndufv2 (117271900).
Ubiquinone + Succinate <=> Ubiquinol + Fumarate (R13223, EC 1.3.5.1). Catalysed by succinate dehydrogenase (ubiquinone) flavoprotein subunit: sdha; succinate dehydrogenase (ubiquinone) iron-sulfur subunit: 117256953, sdhb, 117257822.

## Other genes on the map
CYTB (7095528): ubiquinol-cytochrome c reductase cytochrome b subunit [K00412]
cyc1 (117256260): ubiquinol-cytochrome c reductase cytochrome c1 subunit [K00413]
uqcrc1 (117256302): ubiquinol-cytochrome c reductase core subunit 1 [K00414]
uqcrc2b (117246679): ubiquinol-cytochrome c reductase core subunit 2 [K00415]
uqcrc2a (117269065): ubiquinol-cytochrome c reductase core subunit 2 [K00415]
uqcrh (117254449): ubiquinol-cytochrome c reductase subunit 6 [K00416]
117271885: ubiquinol-cytochrome c reductase subunit 6 [K00416]
uqcrb (117263019): ubiquinol-cytochrome c reductase subunit 7 [K00417]
uqcrq (117260705): ubiquinol-cytochrome c reductase subunit 8 [K00418]
uqcr10 (117269973): ubiquinol-cytochrome c reductase subunit 9 [K00419]
117253698: cytochrome b-c1 complex subunit 10-like [K00420]
ppa1a (117247403): inorganic pyrophosphatase [K01507; EC 3.6.1.1]
ppa1b (117248007): inorganic pyrophosphatase [K01507; EC 3.6.1.1]
ppa2 (117254630): inorganic pyrophosphatase [K01507; EC 3.6.1.1]
117265754: H+/K+-exchanging ATPase subunit alpha [K01542; EC 7.2.2.19]
117260771: H+/K+-exchanging ATPase subunit beta [K01543; EC 7.2.2.19]
ATP8 (7095520): F-type H+-transporting ATPase subunit 8 [K02125]
ATP6 (7095521): F-type H+-transporting ATPase subunit a [K02126]
atp5pb (117258707): F-type H+-transporting ATPase subunit b [K02127]
atp5mc3a (117248197): F-type H+-transporting ATPase subunit c [K02128]
117250064: F-type H+-transporting ATPase subunit c [K02128]
atp5mc1 (117268851): F-type H+-transporting ATPase subunit c [K02128]
144464717: F-type H+-transporting ATPase subunit c [K02128]
atp5meb (144464296): F-type H+-transporting ATPase subunit e [K02129]
atp5mf (117268085): F-type H+-transporting ATPase subunit f [K02130]
atp5pf (117250130): F-type H+-transporting ATPase subunit 6 [K02131]
117253136: F-type H+-transporting ATPase subunit alpha [K02132]
atp5f1a (117269245): F-type H+-transporting ATPase subunit alpha [K02132]
atp5f1b (117249744): F-type H+-transporting ATPase subunit beta [K02133; EC 7.1.2.2]
atp5f1d (117253475): F-type H+-transporting ATPase subunit delta [K02134]
atp5f1e (117258013): F-type H+-transporting ATPase subunit epsilon [K02135]
atp5f1c (117249030): F-type H+-transporting ATPase subunit gamma [K02136]
atp5po (117260635): F-type H+-transporting ATPase subunit O [K02137]
atp5pd (117254721): F-type H+-transporting ATPase subunit d [K02138]
atp5mg (117264714): F-type H+-transporting ATPase subunit g [K02140]
117271597: F-type H+-transporting ATPase subunit g [K02140]
atp6v1h (117272006): V-type proton ATPase subunit H isoform X1 [K02144]
117247362: V-type H+-transporting ATPase subunit A [K02145; EC 7.1.2.2]
atp6v1ab (117265017): V-type proton ATPase catalytic subunit A [K02145; EC 7.1.2.2]
atp6v1b2a (117257706): V-type proton ATPase subunit B, kidney isoform [K02147]
atp6v1b2b (117269732): V-type proton ATPase subunit B, brain isoform [K02147]
atp6v1c1b (117264195): V-type proton ATPase subunit C 1-B [K02148]
atp6v1c1a (117265212): V-type proton ATPase subunit C 1-A [K02148]
atp6v1c2 (117266858): V-type proton ATPase subunit C 1-B [K02148]
atp6v1d (117270637): V-type proton ATPase subunit D [K02149]
atp6v1e1b (117249226): V-type proton ATPase subunit E 1 [K02150]
atp6v1e1a (117261639): V-type proton ATPase subunit E 1a [K02150]
atp6v1f (117248976): V-type proton ATPase subunit F [K02151]
atp6v1g1 (117269279): V-type proton ATPase subunit G 1 [K02152]
atp6v0e2 (117255228): V-type H+-transporting ATPase subunit e [K02153]
atp6v0e1 (117261033): V-type H+-transporting ATPase subunit e [K02153]
117247109: V-type proton ATPase 116 kDa subunit a-like isoform X1 [K02154]
atp6v0a2b (117252524): V-type proton ATPase 116 kDa subunit a [K02154]
tcirg1b (117261316): T cell immune regulator 1, ATPase H+ transporting V0 subunit a3b [K02154]
atp6v0a1a (117268467): V-type proton ATPase 116 kDa subunit a isoform X1 [K02154]
atp6v0a2a (117270037): V-type proton ATPase 116 kDa subunit a isoform X1 [K02154]
atp6v0cb (117247045): V-type H+-transporting ATPase 16kDa proteolipid subunit [K02155]
atp6v0ca (117268947): V-type H+-transporting ATPase 16kDa proteolipid subunit [K02155]
COX1 (7095518): cytochrome c oxidase subunit 1 [K02256; EC 7.1.1.9]
cox10 (117247243): heme o synthase [K02257; EC 2.5.1.141]
cox11 (117246760): cytochrome c oxidase assembly protein subunit 11 [K02258]
cox15 (117248071): heme a synthase [K02259; EC 1.17.99.9]
cox17 (117250554): cytochrome c oxidase assembly protein subunit 17 [K02260]
COX2 (7095519): cytochrome c oxidase subunit 2 [K02261]
COX3 (7095522): cytochrome c oxidase subunit 3 [K02262]
cox4i1 (117257146): cytochrome c oxidase subunit 4 [K02263]
cox4i2 (117257740): cytochrome c oxidase subunit 4 [K02263]
cox5ab (117251262): cytochrome c oxidase subunit 5a [K02264]
cox5aa (117261818): cytochrome c oxidase subunit 5a [K02264]
cox5b2 (117248106): cytochrome c oxidase subunit 5b [K02265]
cox5ba (117269317): cytochrome c oxidase subunit 5b [K02265]
cox6a1 (117251995): cytochrome c oxidase subunit 6a [K02266]
cox6a2 (117268763): cytochrome c oxidase subunit 6a [K02266]
cox6b1 (117247460): cytochrome c oxidase subunit 6b [K02267]
117263937: cytochrome c oxidase subunit 6b [K02267]
cox6b2 (117265968): cytochrome c oxidase subunit 6b [K02267]
cox6c (117256693): cytochrome c oxidase subunit 6c [K02268]
cox7a2l (117246974): cytochrome c oxidase subunit 7a [K02270]
117248755: cytochrome c oxidase subunit 7a [K02270]
cox7a1 (117259557): cytochrome c oxidase subunit 7a [K02270]
117266844: cytochrome c oxidase subunit 7a [K02270]
cox7a2b (117270298): cytochrome c oxidase subunit 7a [K02270]
cox7b (117265289): cytochrome c oxidase subunit 7b [K02271]
cox7c (117252963): cytochrome c oxidase subunit 7c [K02272]
cox8b (117261898): cytochrome c oxidase subunit 8 [K02273]
cox8a (117266834): cytochrome c oxidase subunit 8 [K02273]
117270290: cytochrome c oxidase subunit 8 [K02273]
atp6v0b (117272417): V-type H+-transporting ATPase 21kDa proteolipid subunit [K03661]
atp6ap1a (117258537): V-type H+-transporting ATPase S1 subunit [K03662]
117258991: V-type H+-transporting ATPase S1 subunit [K03662]
ndufs4 (117252212): NADH dehydrogenase (ubiquinone) Fe-S protein 4 [K03937]
ndufs5 (117263366): NADH dehydrogenase (ubiquinone) Fe-S protein 5 [K03938]
ndufs6 (117263206): NADH dehydrogenase (ubiquinone) Fe-S protein 6 [K03939]
ndufv3 (117251256): NADH dehydrogenase (ubiquinone) flavoprotein 3 [K03944]
ndufa1 (117260727): NADH dehydrogenase (ubiquinone) 1 alpha subcomplex subunit 1 [K03945]
ndufa2 (117264038): NADH dehydrogenase (ubiquinone) 1 alpha subcomplex subunit 2 [K03946]
ndufa3 (117265670): NADH dehydrogenase (ubiquinone) 1 alpha subcomplex subunit 3 [K03947]
coxfa4b (117246913): NADH dehydrogenase (ubiquinone) 1 alpha subcomplex subunit 4 [K03948]
coxfa4l2 (117256272): NADH dehydrogenase (ubiquinone) 1 alpha subcomplex subunit 4 [K03948]
ndufa4l2a (117257980): NADH dehydrogenase (ubiquinone) 1 alpha subcomplex subunit 4 [K03948]
coxfa4a (117267796): NADH dehydrogenase (ubiquinone) 1 alpha subcomplex subunit 4 [K03948]
ndufa5 (117246055): NADH dehydrogenase (ubiquinone) 1 alpha subcomplex subunit 5 [K03949]
ndufa6 (117268074): NADH dehydrogenase (ubiquinone) 1 alpha subcomplex subunit 6 [K03950]
ndufa7 (117253684): NADH dehydrogenase (ubiquinone) 1 alpha subcomplex subunit 7 [K03951]
ndufa8 (117269372): NADH dehydrogenase (ubiquinone) 1 alpha subcomplex subunit 8 [K03952]
ndufa9a (117261826): NADH dehydrogenase (ubiquinone) 1 alpha subcomplex subunit 9 [K03953]
ndufa10 (117248486): NADH dehydrogenase (ubiquinone) 1 alpha subcomplex subunit 10 [K03954]
ndufab1b (117268866): NADH dehydrogenase (ubiquinone) 1 alpha/beta subcomplex 1, acyl-carrier protein [K03955]
ndufa11 (117253636): NADH dehydrogenase (ubiquinone) 1 alpha subcomplex subunit 11 [K03956]
ndufb1 (117270590): NADH dehydrogenase (ubiquinone) 1 beta subcomplex subunit 1 [K03957]
ndufb2 (117249056): NADH dehydrogenase (ubiquinone) 1 beta subcomplex subunit 2 [K03958]
ndufb3 (117271433): NADH dehydrogenase (ubiquinone) 1 beta subcomplex subunit 3 [K03959]
ndufb4 (117264266): NADH dehydrogenase (ubiquinone) 1 beta subcomplex subunit 4 [K03960]
ndufb5 (117253527): NADH dehydrogenase (ubiquinone) 1 beta subcomplex subunit 5 [K03961]
ndufb6 (117255685): NADH dehydrogenase (ubiquinone) 1 beta subcomplex subunit 6 [K03962]
ndufb7 (117255375): NADH dehydrogenase (ubiquinone) 1 beta subcomplex subunit 7 [K03963]
ndufb8 (117246967): NADH dehydrogenase (ubiquinone) 1 beta subcomplex subunit 8 [K03964]
ndufb9 (117263540): NADH dehydrogenase (ubiquinone) 1 beta subcomplex subunit 9 [K03965]
ndufb10 (117268118): NADH dehydrogenase (ubiquinone) 1 beta subcomplex subunit 10 [K03966]
ndufc1 (117261106): NADH dehydrogenase (ubiquinone) 1 subunit C1 [K03967]
ndufc2 (117260202): NADH dehydrogenase (ubiquinone) 1 subunit C2 [K03968]
117248211: cytochrome c [K08738]
ndufb11 (117258875): NADH dehydrogenase (ubiquinone) 1 beta subcomplex subunit 11 [K11351]
ndufa12 (117249096): NADH dehydrogenase (ubiquinone) 1 alpha subcomplex subunit 12 [K11352]
ndufa13 (117271733): NADH dehydrogenase (ubiquinone) 1 alpha subcomplex subunit 13 [K11353]
lhpp (117247203): phospholysine phosphohistidine inorganic pyrophosphate phosphatase [K11725; EC 3.6.1.1, 3.1.3.-]

## Modules complete in this genome
NADH:ubiquinone oxidoreductase, mitochondria (M00142)
NADH dehydrogenase (ubiquinone) Fe-S protein/flavoprotein complex, mitochondria (M00143)
NADH dehydrogenase (ubiquinone) 1 alpha subcomplex (M00146)
NADH dehydrogenase (ubiquinone) 1 beta subcomplex (M00147)
Succinate dehydrogenase (ubiquinone) (M00148)
Cytochrome bc1 complex respiratory unit (M00151)
Cytochrome c oxidase (M00154)
F-type ATPase, eukaryotes (M00158)
V-type ATPase, eukaryotes (M00160)
